# Protein homeostasis > autophagy > phagophore expansion > ATG12-ATG5-ATG16 conjugation system > ubiquitin-fold protein (ATG12)

Organism: Amborella trichopoda
Source: MapMan bin assignment (PLAZA 5.0)

Genes assigned to this bin (1):
- ATR0598G320

Identifier: 19.3.3.3.1
Parent bin: Protein homeostasis > autophagy > phagophore expansion > ATG12-ATG5-ATG16 conjugation system
